One subsystem of ihGlycopastoris (YeastsModels), a genome-scale metabolic model of Komagataella phaffii GS115: 23 reactions and 23 genes.

- NAD+_C21H27N7O14P2 + 2 H2O_H2O + (S)-1-Pyrroline-5-carboxylate_C5H7NO2 => H+_H + NADH_C21H29N7O14P2 + L-Glutamate_C5H9NO4 in the mitochondrion. (S)-1-pyrroline-5-carboxylate:NAD+ oxidoreductase, encoded by PAS_chr2-2_0496.
- 2-Oxoglutarate_C5H6O5 + L-Aspartate_C4H7NO4 <=> Oxaloacetate_C4H4O5 + L-Glutamate_C5H9NO4 in the mitochondrion. L-Aspartate:2-oxoglutarate aminotransferase, encoded by PAS_chr1-1_0200.
- Glyoxylate_C2H2O3 + L-Alanine_C3H7NO2 => Pyruvate_C3H4O3 + Glycine_C2H5NO2 in the cytosol. L-Alanine:glyoxylate aminotransferase, encoded by PAS_chr4_0416.
- 2-Oxoglutarate_C5H6O5 + L-Alanine_C3H7NO2 <=> Pyruvate_C3H4O3 + L-Glutamate_C5H9NO4 in the cytosol. L-Alanine:2-oxoglutarate aminotransferase, encoded by PAS_chr3_0482.
- H2O_H2O + NAD+_C21H27N7O14P2 + L-Glutamate_C5H9NO4 => NADH_C21H29N7O14P2 + H+_H + 2-Oxoglutarate_C5H6O5 + NH3_H3N in the cytosol. L-Glutamate:NAD+ oxidoreductase (deaminating), encoded by PAS_chr2-1_0311.
- H+_H + NADPH_C21H30N7O17P3 + 2-Oxoglutarate_C5H6O5 + L-Glutamine_C5H10N2O3 => NADP+_C21H28N7O17P3 + 2 L-Glutamate_C5H9NO4 in the cytosol. L-Glutamate:NADP+ oxidoreductase (transaminating), encoded by PAS_chr3_1024.
- 2-Oxoglutarate_C5H6O5 + L-Aspartate_C4H7NO4 <=> Oxaloacetate_C4H4O5 + L-Glutamate_C5H9NO4 in the cytosol. L-Aspartate:2-oxoglutarate aminotransferase, encoded by PAS_chr4_0974.
- 2-Oxoglutarate_C5H6O5 + 4-Aminobutanoate_C4H9NO2 <=> L-Glutamate_C5H9NO4 + Succinate semialdehyde_C4H6O3 in the cytosol. 4-Aminobutanoate:2-oxoglutarate aminotransferase, encoded by (PAS_chr2-1_0107) or (PAS_chr4_0677).
- L-Glutamate_C5H9NO4 => CO2_CO2 + 4-Aminobutanoate_C4H9NO2 in the cytosol. L-glutamate 1-carboxy-lyase (4-aminobutanoate-forming), encoded by (PAS_chr3_0965) or (PAS_chr2-1_0343).
- 2 ATP_C10H16N5O13P3 + H2O_H2O + CO2_CO2 + L-Glutamine_C5H10N2O3 => 2 ADP_C10H15N5O10P2 + Orthophosphate_H3O4P + L-Glutamate_C5H9NO4 + Carbamoyl phosphate_CH4NO5P in the cytosol. Carbon-dioxide:ammonia ligase, encoded by PAS_chr2-2_0142.
- ATP_C10H16N5O13P3 + L-Glutamate_C5H9NO4 + NH3_H3N => ADP_C10H15N5O10P2 + Orthophosphate_H3O4P + L-Glutamine_C5H10N2O3 in the cytosol. L-Glutamate:ammonia ligase (ADP-forming), encoded by PAS_chr4_0785.
- NADH_C21H29N7O14P2 + H+_H + 2-Oxoglutarate_C5H6O5 + L-Glutamine_C5H10N2O3 => NAD+_C21H27N7O14P2 + 2 L-Glutamate_C5H9NO4 in the cytosol. L-glutamate:NAD+ oxidoreductase (transaminating), encoded by PAS_chr3_1024.
- H2O_H2O + 5-Phospho-alpha-D-ribose 1-diphosphate_C5H13O14P3 + L-Glutamine_C5H10N2O3 => Diphosphate_H4O7P2 + L-Glutamate_C5H9NO4 + 5-Phosphoribosylamine_C5H12NO7P in the cytosol. 5-phosphoribosylamine:diphosphate phospho-alpha-D-ribosyltransferase, encoded by PAS_chr1-1_0430.
- beta-D-Fructose 6-phosphate_C6H13O9P + L-Glutamine_C5H10N2O3 => L-Glutamate_C5H9NO4 + D-Glucosamine 6-phosphate_C6H14NO8P in the cytosol. L-glutamine:D-fructose-6-phosphate isomerase (deaminating);, encoded by PAS_chr2-1_0626.
- H2O_H2O + L-Glutamine_C5H10N2O3 => L-Glutamate_C5H9NO4 + NH3_H3N in the cytosol. L-Glutamine amidohydrolase, no gene assigned.
- H+_H + NADPH_C21H30N7O17P3 + 2-Oxoglutarate_C5H6O5 + NH3_H3N => H2O_H2O + NADP+_C21H28N7O17P3 + L-Glutamate_C5H9NO4 in the cytosol. L-Glutamate:NADP+ oxidoreductase (deaminating), encoded by PAS_chr1-1_0107.
- H2O_H2O + NADP+_C21H28N7O17P3 + Succinate semialdehyde_C4H6O3 <=> H+_H + NADPH_C21H30N7O17P3 + Succinate_C4H6O4 in the cytosol. Succinate-semialdehyde:NADP+ oxidoreductase, encoded by PAS_chr1-3_0024.
- H2O_H2O + Oxygen_O2 + L-Aspartate_C4H7NO4 => Oxaloacetate_C4H4O5 + H2O2_H2O2 + NH3_H3N in the cytosol. L-Aspartic acid:oxygen oxidoreductase (deaminating), encoded by PAS_chr3_0406.
- H2O_H2O + L-Asparagine_C4H8N2O3 => L-Aspartate_C4H7NO4 + NH3_H3N in the cytosol. L-Asparagine amidohydrolase, encoded by (PAS_chr3_0591) or (PAS_chr2-2_0481).
- ATP_C10H16N5O13P3 + L-Citrulline_C6H13N3O3 + L-Aspartate_C4H7NO4 => Diphosphate_H4O7P2 + AMP_C10H14N5O7P + N-(L-Arginino)succinate_C10H18N4O6 in the cytosol. L-Citrulline:L-aspartate ligase (AMP-forming), encoded by PAS_chr3_0216.
- N-(L-Arginino)succinate_C10H18N4O6 => Fumarate_C4H4O4 + L-Arginine_C6H14N4O2 in the cytosol. 2-(Nomega-L-arginino)succinate arginine-lyase (fumarate-forming), encoded by PAS_chr1-1_0389.
- ATP_C10H16N5O13P3 + H2O_H2O + L-Aspartate_C4H7NO4 + L-Glutamine_C5H10N2O3 => Diphosphate_H4O7P2 + AMP_C10H14N5O7P + L-Glutamate_C5H9NO4 + L-Asparagine_C4H8N2O3 in the cytosol. L-aspartate:L-glutamine amido-ligase (AMP-forming), encoded by PAS_chr3_0675.
- H2O_H2O [cytosol] + Oxygen_O2 [peroxisome] + L-Alanine_C3H7NO2 [peroxisome] => H2O2_H2O2 [peroxisome] + Pyruvate [peroxisome] + NH3 [peroxisome]. D-alanine:oxygen oxidoreductase (deaminating), encoded by PAS_chr3_0406.

Genes: PAS_chr1-3_0024, PAS_chr3_1024, PAS_chr2-1_0311, PAS_chr1-1_0107, PAS_chr3_0406, PAS_chr2-2_0496, PAS_chr1-1_0430, PAS_chr1-1_0200, PAS_chr4_0974, PAS_chr2-1_0626, PAS_chr2-1_0107, PAS_chr4_0677, PAS_chr3_0482, PAS_chr4_0416, PAS_chr3_0591, PAS_chr2-2_0481, PAS_chr3_0965, PAS_chr2-1_0343, PAS_chr1-1_0389, PAS_chr4_0785, PAS_chr3_0216, PAS_chr3_0675, PAS_chr2-2_0142

Subsystem: Alanine, aspartate and glutamate metabolism